Organism: Pseudodesulfovibrio hydrargyri. Proteins placed by automatic annotation (unreviewed entries).

Sub-pathway: glycine from L-serine
Step 1 of 1: glycine hydroxymethyltransferase (EC 2.1.2.1). Genes: glyA (BerOc1_01216, A0A1J5N0X5)
  (6R)-5,10-methylene-5,6,7,8-tetrahydrofolate + glycine + H2O = (6S)-5,6,7,8-tetrahydrofolate + L-serine [RHEA:15481]

Pathway: glycine biosynthesis (amino-acid biosynthesis) in Pseudodesulfovibrio hydrargyri.
